TRNA-queuosine biosynthesis in Bifidobacterium magnum

Class: tRNA modification. Proteins placed by automatic annotation (unreviewed entries).

Member: tRNA-guanosine(34) preQ1 transglycosylase (EC 2.4.2.29). Genes: tgt (BMAGN_0051, A0A087BAQ3)
  7-aminomethyl-7-carbaguanine + guanosine(34) in tRNA = 7-aminomethyl-7-carbaguanosine(34) in tRNA + guanine [RHEA:24104]
